MapMan bin: Lipid metabolism > fatty acid biosynthesis > endoplasmic reticulum-localized fatty acid elongase (FAE) system > fatty acid elongation complex > condensing enzyme activities
Species: Elaeis guineensis
Database: MapMan bin assignment (PLAZA 5.0)
Identifier: 5.1.6.1.4
Parent bin: Lipid metabolism > fatty acid biosynthesis > endoplasmic reticulum-localized fatty acid elongase (FAE) system > fatty acid elongation complex
Child terms with annotated genes: Lipid metabolism > fatty acid biosynthesis > endoplasmic reticulum-localized fatty acid elongase (FAE) system > fatty acid elongation complex > condensing enzyme activities > 3-ketoacyl-CoA synthase (KCS) (20); Lipid metabolism > fatty acid biosynthesis > endoplasmic reticulum-localized fatty acid elongase (FAE) system > fatty acid elongation complex > condensing enzyme activities > condensing enzyme (ELO) (2)

Lipid metabolism > fatty acid biosynthesis > endoplasmic reticulum-localized fatty acid elongase (FAE) system > fatty acid elongation complex > condensing enzyme activities > 3-ketoacyl-CoA synthase (KCS) (20):
- p5.00_sc00001_p0633
- p5.00_sc00004_p0380
- p5.00_sc00008_p0269
- p5.00_sc00018_p0219
- p5.00_sc00018_p0222
- p5.00_sc00025_p0058
- p5.00_sc00035_p0150
- p5.00_sc00036_p0054
- p5.00_sc00039_p0032
- p5.00_sc00058_p0086
- p5.00_sc00074_p0025
- p5.00_sc00076_p0068
- p5.00_sc00077_p0015
- p5.00_sc00083_p0092
- p5.00_sc00105_p0060
- p5.00_sc00124_p0025
- p5.00_sc00132_p0013
- p5.00_sc00167_p0024
- p5.00_sc00220_p0049
- p5.00_sc02562_p0001

Lipid metabolism > fatty acid biosynthesis > endoplasmic reticulum-localized fatty acid elongase (FAE) system > fatty acid elongation complex > condensing enzyme activities > condensing enzyme (ELO) (2):
- p5.00_sc00001_p0866
- p5.00_sc00030_p0051
